Polypeptide chain elongation in Sphingomonas adhaesiva

Class: Protein biosynthesis. Proteins placed by automatic annotation (unreviewed entries).

Other members. Genes: efp (COA07_04125, A0A2A4IAZ1)
